Organism: Pedobacter psychrophilus. Proteins placed by automatic annotation (unreviewed entries).

Sub-pathway: thiamine phosphate from 4-amino-2-methyl-5-diphosphomethylpyrimidine and 4-methyl-5-(2-phosphoethyl)-thiazole
Step 1 of 1: thiamine phosphate synthase (EC 2.5.1.3). Genes: thiE (A5893_11080, A0A179DEF8)
  2-[(2R,5Z)-2-carboxy-4-methylthiazol-5(2H)-ylidene]ethyl phosphate + 4-amino-2-methyl-5-(diphosphooxymethyl)pyrimidine + 2 H(+) = thiamine phosphate + CO2 + diphosphate [RHEA:47844]
  4-methyl-5-(2-phosphooxyethyl)-thiazole + 4-amino-2-methyl-5-(diphosphooxymethyl)pyrimidine + H(+) = thiamine phosphate + diphosphate [RHEA:22328]
  2-(2-carboxy-4-methylthiazol-5-yl)ethyl phosphate + 4-amino-2-methyl-5-(diphosphooxymethyl)pyrimidine + 2 H(+) = thiamine phosphate + CO2 + diphosphate [RHEA:47848]

Sub-pathway: thiamine diphosphate from thiamine phosphate
Step 1 of 1: thiamine-phosphate kinase (EC 2.7.4.16). Genes: thiL (A5893_10910, A0A179DDX4)
  thiamine phosphate + ATP = thiamine diphosphate + ADP [RHEA:15913]

Pathway: thiamine diphosphate biosynthesis (cofactor biosynthesis) in Pedobacter psychrophilus.
